Glycolysis in Halocalculus aciditolerans

Class: Carbohydrate degradation. Proteins placed by automatic annotation (unreviewed entries).

Sub-pathway: D-glyceraldehyde 3-phosphate and glycerone phosphate from D-glucose
Step 2 of 4: glucose-6-phosphate isomerase (EC 5.3.1.9). Genes: pgi (GCM10009039_02580, A0A830F047)
  alpha-D-glucose 6-phosphate = beta-D-fructose 6-phosphate [RHEA:11816]

Sub-pathway: D-glyceraldehyde 3-phosphate from glycerone phosphate
Step 1 of 1: triose-phosphate isomerase (EC 5.3.1.1). Genes: tpiA (GCM10009039_15860, A0A830FJD3)
  D-glyceraldehyde 3-phosphate = dihydroxyacetone phosphate [RHEA:18585]

Sub-pathway: pyruvate from D-glyceraldehyde 3-phosphate
Step 1 of 5: glyceraldehyde-3-phosphate dehydrogenase (phosphorylating) (EC 1.2.1.12); glyceraldehyde-3-phosphate dehydrogenase (NAD(P)(+)) (phosphorylating) (EC 1.2.1.59). Genes: gap (GCM10009039_29220, A0A830FA48)
  D-glyceraldehyde 3-phosphate + phosphate + NAD(+) = (2R)-3-phospho-glyceroyl phosphate + NADH + H(+) [RHEA:10300]
  D-glyceraldehyde 3-phosphate + phosphate + NADP(+) = (2R)-3-phospho-glyceroyl phosphate + NADPH + H(+) [RHEA:10296]
Step 2 of 5: phosphoglycerate kinase (EC 2.7.2.3). Genes: pgk (GCM10009039_10120, A0A830F4C9)
  (2R)-3-phosphoglycerate + ATP = (2R)-3-phospho-glyceroyl phosphate + ADP [RHEA:14801]
Step 3 of 5: phosphoglycerate mutase (2,3-diphosphoglycerate-dependent) (EC 5.4.2.11); phosphoglycerate mutase (2,3-diphosphoglycerate-independent) (EC 5.4.2.12). Genes: gpmI (GCM10009039_04870, A0A830FFB9)
  (2R)-2-phosphoglycerate = (2R)-3-phosphoglycerate [RHEA:15901]
Step 4 of 5: phosphopyruvate hydratase (EC 4.2.1.11). Genes: eno (GCM10009039_12030, A0A830FKI1)
  (2R)-2-phosphoglycerate = phosphoenolpyruvate + H2O [RHEA:10164]
Step 5 of 5: pyruvate kinase (EC 2.7.1.40). Genes: GCM10009039_33330 (A0A830FQY5)
  pyruvate + ATP = phosphoenolpyruvate + ADP + H(+) [RHEA:18157]
